molybdenum cofactor biosynthesis in Corynebacterium pseudopelargi
Subsystem of Corynebacterium-Pseudopelargi (paromita98/RECONSTRUCTION-OF-GENOME-SCALE-METABOLIC-MODEL), a genome-scale metabolic model of Corynebacterium pseudopelargi. It holds 3 reactions and 4 genes.

reaction | equation | compartment | EC | gene rule | PMID
ATP phosphohydrolase (protein-secreting) | H2O + ATP → Phosphate + H+ + ADP | cytosol | 7.1.2.2, 3.6.3.14 | (NZ_CP033898_1_1429421_1428003 and NZ_CP033898_1_1432111_1430486) or NZ_CP033898_1_1505048_1508482 or NZ_CP033898_1_430464_431228 | -
ABC-type manganese permease complex | H2O [cytosol] + ATP [cytosol] + Mn2+ [extracellular space] → Phosphate [cytosol] + H+ [cytosol] + ADP [cytosol] + Mn2+ [cytosol] | several | 7.3.2.5, 3.6.3.29, 3.6.3.35 | - | -
ATP phosphohydrolase (molybdate-importing) | H2O [cytosol] + ATP [cytosol] + Molybdate [extracellular space] → Phosphate [cytosol] + H+ [cytosol] + ADP [cytosol] + Molybdate [cytosol] | several | 7.3.2.5, 3.6.3.29, 3.6.3.35 | - | -